L-phenylalanine degradation in Spirosoma endophyticum

Class: Amino-acid degradation. Proteins placed by automatic annotation (unreviewed entries).

Other members. Genes: SAMN05216167_104141 (A0A1I1QVY3)
